Organism: Paenibacillus antri. Proteins placed by automatic annotation (unreviewed entries).

Sub-pathway: D-fructose 6-phosphate from D-ribulose 5-phosphate and formaldehyde
Step 1 of 2: 3-hexulose-6-phosphate synthase (EC 4.1.2.43). Genes: hxlA (FE782_14565, A0A5R9GG73)
  D-ribulose 5-phosphate + formaldehyde = D-arabino-hex-3-ulose 6-phosphate [RHEA:25201]

Pathway: formaldehyde assimilation via RuMP pathway (one-carbon metabolism) in Paenibacillus antri.
